Pyruvate metabolism in Veillonella dispar ATCC 17748
Subsystem of AGORA2 Veillonella dispar ATCC 17748, a genome-scale metabolic model of Veillonella dispar ATCC 17748, version 2.01. It holds 18 reactions and 18 genes.

- D-Glyceraldehyde + H+ + NADH <-> Glycerol + NAD+ in the cytosol. alcohol dehydrogenase (glycerol) (EC 1.1.1.1), encoded by g.2193.peg.1380.
- H2O + (S)-lactaldehyde + NAD+ -> 2 H+ + L-lactate + NADH in the cytosol. Lactaldehyde Dehydrogenase (EC 1.2.1.22), encoded by g.2193.peg.318.
- L-lactate -> Acetaldehyde + Formate in the cytosol. S lactate acetaldehyde lyase formate forming, encoded by g.2193.peg.187.
- 2 Ferricytochrome c + L-lactate -> 2 Ferrocytochrome C + 2 H+ + Pyruvate in the cytosol. L-Lactate dehydrogenase, irreversible, encoded by g.2193.peg.190.
- D-lactate + NAD+ <-> H+ + NADH + Pyruvate in the cytosol. D-Lactate Dehydrogenase (EC 1.1.1.28), no gene assigned.
- CoA + Pyruvate -> Acetyl-CoA + Formate in the cytosol. pyruvate formate lyase (EC 2.3.1.54), encoded by (g.2193.peg.114 or g.2193.peg.636) or g.2193.peg.212.
- Acetyl-CoA + Carboxybiotin-carboxyl-carrier protein -> Holocarboxylase (biotin covalent bound to Lys residue of apoC) + Malonyl-CoA in the cytosol. Acetyl-CoA:carbon-dioxide ligase (ADP-forming) (EC 6.4.1.2), encoded by g.2193.peg.93 and g.2193.peg.93.
- Acetyl-CoA + CO2 + Reduced ferredoxin <-> CoA + Oxidized ferredoxin + H+ + Pyruvate in the cytosol. Pyruvate-flavodoxin oxidoreductase (EC 1.2.7.-) (EC 1.2.7.1), encoded by g.2193.peg.307.
- H2O + Pyruvate + Ubiquinone-8 -> Acetate + CO2 + Ubiquinol-8 in the cytosol. pyruvate oxidase (EC 1.2.2.2), encoded by g.2193.peg.665.
- Acetate + ATP <-> Acetyl phosphate + ADP in the cytosol. acetate kinase (EC 2.7.2.1), encoded by g.2193.peg.414.
- Acetyl-CoA + phosphate <-> Acetyl phosphate + CoA in the cytosol. phosphotransacetylase (EC 2.3.1.8), encoded by g.2193.peg.1104.
- Acetate + Diphosphate -> Acetyl phosphate + phosphate in the cytosol. Pyrophosphate:acetate phosphotransferase, encoded by g.2193.peg.368.
- L-lactate + Ubiquinone-8 -> Pyruvate + Ubiquinol-8 in the cytosol. L-Lactate dehydrogenase (ubiquinone) (EC 1.1.2.3), encoded by g.2193.peg.190.
- L-lactate + Menaquinone 8 -> Menaquinol 8 + Pyruvate in the cytosol. L-Lactate dehydrogenase (menaquinone) (EC 1.1.2.3), encoded by g.2193.peg.190.
- glycolaldehyde + H+ + NADH <-> 1,2-Ethanediol + NAD+ in the cytosol. Lactaldehyde reductase (glycolaldehyde), encoded by g.2193.peg.1785.
- L-malate + NADP+ -> CO2 + NADPH + Pyruvate in the cytosol. Malic Enzyme (NADP) (EC 1.1.1.40), encoded by g.2193.peg.606.
- H2O + (R)-S-lactoylglutathionate(1-) -> Reduced glutathione + H+ + D-lactate in the cytosol. Hydroxyacylglutathione Hydrolase (EC 3.1.2.6), encoded by g.2193.peg.509 or g.2193.peg.1823.
- Reduced glutathione + methylglyoxal -> (R)-S-lactoylglutathionate(1-) in the cytosol. Lactoylglutathione Lyase (EC 4.4.1.5), encoded by g.2193.peg.4.

Genes: g.2193.peg.93, g.2193.peg.414, g.2193.peg.1380, g.2193.peg.509, g.2193.peg.1823, g.2193.peg.187, g.2193.peg.318, g.2193.peg.1785, g.2193.peg.4, g.2193.peg.190, g.2193.peg.606, g.2193.peg.114, g.2193.peg.636, g.2193.peg.212, g.2193.peg.307, g.2193.peg.665, g.2193.peg.368, g.2193.peg.1104